One subsystem of EMBL GEMs Chitinimonas koreensis DSM 17726, a genome-scale metabolic model of Chitinimonas koreensis DSM 17726: 4 reactions and 4 genes.
The model file names no subsystems; reactions are grouped by the subsystem or pathway that their identifiers have in BiGG, VMH, KEGG or MetaCyc, so a group may be only a fragment of its pathway.

reaction | equation | compartment | EC | gene rule | PMID
Glycine C acetyltransferase  irreversible | L-2-Amino-3-oxobutanoate + CoA => Acetyl-CoA + Glycine | cytosol | 2.3.1.37 | WP_028445253.1 | -
HSDx | L-Homoserine + NAD+ <=> L-Aspartate 4-semialdehyde + H+ + NADH | cytosol | 1.1.1.3 | WP_028445324.1 | -
L-allo-Threonine Aldolase | L-Allo-threonine => Acetaldehyde + Glycine | cytosol | 4.1.2.5 | WP_028445749.1 or WP_028446190.1 | -
Threonine aldolase | L-Threonine => Acetaldehyde + Glycine | cytosol | 4.1.2.5 | WP_028445749.1 or WP_028446190.1 | -

Subsystem: Glycine, serine, alanine, and threonine metabolism